LPS core biosynthesis in Neptunomonas marina

Class: Bacterial outer membrane biogenesis. Proteins placed by automatic annotation (unreviewed entries).

Member: lipid IVA 3-deoxy-D-manno-octulosonic acid transferase (EC 2.4.99.12). Genes: EOE65_10595 (A0A437Q8J6), EOE65_06075 (A0A437QAF1)
  lipid IVA (E. coli) + CMP-3-deoxy-beta-D-manno-octulosonate = alpha-Kdo-(2->6)-lipid IVA (E. coli) + CMP + H(+) [RHEA:28066]
